A KEGG organism pathway
Organism: Candidatus Phytoplasma ziziphi (Prokaryotes > Bacteria > Mycoplasmatota > Phytoplasma)
Projected from a reference pathway through KEGG orthologs, so not all of it need apply to this organism.

[Reactions]
* Tetrahydrofolate <=> 5,10-Methylenetetrahydrofolate. 5,10-Methylenetetrahydrofolate + Glycine + H2O <=> Tetrahydrofolate + L-Serine (R00945, EC 2.1.2.1). Catalysed by glycine hydroxymethyltransferase: glyA (CWO85_01350).
* L-Methionine => S-Adenosyl-L-methionine. Orthophosphate + Diphosphate + S-Adenosyl-L-methionine <=> ATP + L-Methionine + H2O (R00177, EC 2.5.1.6). Catalysed by S-adenosylmethionine synthetase: CWO85_00280.

Name of this pathway: One carbon pool by folate - Candidatus Phytoplasma ziziphi
KEGG pathway pzi00670
Class: Metabolism > Metabolism of cofactors and vitamins
